γ-glutamyl cycle

Organism: Zea mays CML69
Source: MaizeGDB_E2P2_CML69 E2P2 pathway table (computationally predicted pathway/genome database)

Identifier: PWY-4041
Synonyms: glutathione metabolism
Pathway class: Reductant Biosynthesis
Sub-pathways: glutathione biosynthesis
Evidence in the reference record: computational

Summary (from the reference record of this pathway):
General background: The γ-glutamyl cycle has long been regarded as a glutathione-dependent amino acid transport system across membranes into cells such as L-cysteine, L-methionine, and L-glutamine [PMID 5274454]. Others have considered the cycle as a producer of extracellular signals, i.e. gamma-glutamyl amino acids, that are converted, for example to 5-oxoproline, which activates uptake and/or metabolism of amino acids [PMID 2575355]. In either case it has been demonstrated that the γ-glutamyl cycle links the intracellular glutathione biosynthesis and the consumption of glutathione, which represents the major thiol and reductant in eukaryotic organisms. About the pathway: The first step in the cycle comprises the formation of γ-glutamyl amino acids by cleaving the γ-peptide bond between glutamate and cysteine. The enzyme(s), i.e. γ-glutamyltransferase (GGT - syn. γ-glutamyl transpeptidase, EC 2.3.2.2) has been identified and partially characterized in Arabidopsis thaliana. It has been shown that the two identified genes encoding GGT are differentially expressed indicating variant functions in special tissues [PMID 17316175]. The following steps catalyzed by γ-glutamylcyclotransferase and 5-oxoprolinase producing 5-oxoproline and L-glutamate, respectively. Those enzymes have not yet been characterized in Arabidopsis, but have been shown to be present in plants [PMID 9601076] [PMID 7445678] [PMID 16660609] [PMID 11302195]. The final steps to close the cycle are carried out by glutamate-cysteine ligase and glutathione-synthase. The formation of the amide linkage between cycsteine and glutamate is catalyzed by the glutamate-cysteine ligase; the reaction has been regarded as rate-limiting step in the formation of glutathione and was characterized in Arabidopsis thaliana [PMID 1112810] [PMID 7937837]. Glutathione synthetase is a physiological dimer and catalyzes the ATP-dependent conversion of L-γ-glutamylcysteine to glutathione. The enzyme has been found and characterized in Arabidopsis confirming its molecular function by recombinant expressed protein and functional complementation of glutathione synthase deficient heterologous organisms [PMID 8612643] [PMID 8914526] [PMID 15302873].

Reaction steps:
1. L-cysteinylglycine + H2O => L-cysteine + glycine (EC 3.4.13.18; RXN-6622)
   no enzyme is linked to this step in the database
   follows step 5
2. 5-oxo-L-proline + 2 H2O + ATP => H+ + L-glutamate + phosphate + ADP (EC 3.5.2.9; 5-OXOPROLINASE-ATP-HYDROLYSING-RXN)
   enzyme: 5-oxoprolinase (ATP-hydrolyzing), encoded by Zm00020ab021290
   follows step 6
[glutathione biosynthesis]
3. L-glutamate + L-cysteine + ATP => γ-L-glutamyl-L-cysteine + ADP + phosphate + H+ (EC 6.3.2.2; GLUTCYSLIG-RXN)
   enzyme: glutamate--cysteine ligase, encoded by Zm00020ab269210, Zm00020ab360000
4. glycine + γ-L-glutamyl-L-cysteine + ATP => glutathione + ADP + phosphate + H+ (EC 6.3.2.3; GLUTATHIONE-SYN-RXN)
   enzyme: glutathione synthase, encoded by Zm00020ab116080, Zm00020ab116250, Zm00020ab139240, Zm00020ab400890
5. glutathione + a proteinogenic amino acid => an α-(γ-L-glutamyl)-L-amino acid + L-cysteinylglycine (EC 2.3.2.2; RXN-6601)
   enzyme: gamma-glutamyltransferase, encoded by Zm00020ab081880, Zm00020ab118860, Zm00020ab302630, Zm00020ab340860
6. an α-(γ-L-glutamyl)-L-amino acid => an L-amino acid + 5-oxo-L-proline (EC 4.3.2.9; GAMMA-GLUTAMYLCYCLOTRANSFERASE-RXN)
   enzyme: gamma-glutamylcyclotransferase, encoded by Zm00020ab052790, Zm00020ab244340, Zm00020ab304190, Zm00020ab316150, Zm00020ab354890, Zm00020ab356620, Zm00020ab430650

Genes (18): Zm00020ab021290, Zm00020ab269210, Zm00020ab360000, Zm00020ab116080, Zm00020ab116250, Zm00020ab139240, Zm00020ab400890, Zm00020ab081880, Zm00020ab118860, Zm00020ab302630, Zm00020ab340860, Zm00020ab052790, Zm00020ab244340, Zm00020ab304190, Zm00020ab316150, Zm00020ab354890, Zm00020ab356620, Zm00020ab430650
